Organism: Rattus norvegicus (translated from human by orthology)

Regulation collected from pathway and interaction resources:
1. Phosphorylation at Ser487 by Cdk9 [HPRD, PhosphoSite, SIGNOR; PMID 29170386]; Csnk2a1 [HPRD, PhosphoSite]
2. Phosphorylation at Ser493 by Cdk9 [HPRD, PhosphoSite, SIGNOR; PMID 29170386]; Csnk2a1 [HPRD, PhosphoSite]
3. Phosphorylation at Ser499 by Cdk9 [HPRD, PhosphoSite, SIGNOR; PMID 29170386]; Csnk2a1 [HPRD, PhosphoSite]

Target: Ncoa2
Identifier: Q9WUI9
Protein name: Nuclear receptor coactivator 2